KBase model GCF_000015005.1: One carbon pool by folate
Organism: Mycolicibacterium smegmatis MC2 155
7 reactions and 5 genes.
The model file names no subsystems; reactions are grouped by the subsystem or pathway that their identifiers have in BiGG, VMH, KEGG or MetaCyc, so a group may be only a fragment of its pathway.

1. 5-methyltetrahydrofolate:NADP+ oxidoreductase, EC 1.5.1.20
   NADP + 5-Methyltetrahydrofolate <=> NADPH + H+ + 5-10-Methylenetetrahydrofolate  (cytosol)
   Genes: MSMEG_6664

2. 5,10-methylenetetrahydrofolate:NADP+ oxidoreductase, EC 1.5.1.5
   NADP + 5-10-Methylenetetrahydrofolate <=> NADPH + 5-10-Methenyltetrahydrofolate  (cytosol)
   Genes: MSMEG_1647

3. 5,10-Methenyltetrahydrofolate 5-hydrolase(decyclizing), EC 3.5.4.9
   H2O + 5-10-Methenyltetrahydrofolate <=> H+ + 10-Formyltetrahydrofolate  (cytosol)
   Genes: MSMEG_1647

4. 5-methyltetrahydrofolate:NAD+ oxidoreductase, EC 1.5.1.20
   NAD + 5-Methyltetrahydrofolate <=> NADH + H+ + 5-10-Methylenetetrahydrofolate  (cytosol)
   Genes: MSMEG_6664

5. 5-Formyltetrahydrofolate cyclo-ligase (ADP-forming), EC 6.3.3.2
   ATP + 5-Formyltetrahydrofolate => ADP + Phosphate + 5-10-Methenyltetrahydrofolate  (cytosol)
   Genes: MSMEG_5472

6. 5,6,7,8-Tetrahydrofolate:NADP+ oxidoreductase, EC 1.5.1.3
   NADP + Tetrahydrofolate <=> NADPH + H+ + Dihydrofolate  (cytosol)
   Genes: MSMEG_6786 and MSMEG_2671

7. Dihydrofolate:NADP+ oxidoreductase, EC 1.5.1.3
   NADP + Dihydrofolate <=> NADPH + H+ + Folate  (cytosol)
   Genes: MSMEG_6786 and MSMEG_2671